External stimuli response > light > red/far red light > substrate adaptor module of CUL4-DDB1 ubiquitin ligase complex
Populus trichocarpa, MapMan bin assignment (PLAZA 5.0)

Identifier: 26.1.1.3
Parent bin: External stimuli response > light > red/far red light
Child terms with annotated genes: External stimuli response > light > red/far red light > substrate adaptor module of CUL4-DDB1 ubiquitin ligase complex > component COP1 (3); External stimuli response > light > red/far red light > substrate adaptor module of CUL4-DDB1 ubiquitin ligase complex > regulator component SPA (3)

External stimuli response > light > red/far red light > substrate adaptor module of CUL4-DDB1 ubiquitin ligase complex > component COP1 (3):
LOC18097291, LOC7468530, LOC7485411

External stimuli response > light > red/far red light > substrate adaptor module of CUL4-DDB1 ubiquitin ligase complex > regulator component SPA (3):
LOC7492759 LOC18097053 LOC7479329
